Organism: Brenneria rubrifaciens. Proteins placed by automatic annotation (unreviewed entries).

Sub-pathway: succinate from succinyl-CoA (ligase route)
Step 1 of 1: succinate--CoA ligase (ADP-forming) (EC 6.2.1.5); succinate--CoA ligase (GDP-forming) (EC 6.2.1.4). Genes: sucD (EH207_05595, A0A4P8QM85), sucC (EH207_05590, A0A4P8QNT9)
  succinate + ATP + CoA = succinyl-CoA + ADP + phosphate [RHEA:17661]
  GTP + succinate + CoA = succinyl-CoA + GDP + phosphate [RHEA:22120]

Sub-pathway: fumarate from succinate (eukaryal route)
Step 1 of 1: succinate dehydrogenase (EC 1.3.5.1). Genes: EH207_05570 (A0A4P8QXA8)
  a quinone + succinate = fumarate + a quinol [RHEA:40523]

Sub-pathway: (S)-malate from fumarate
Step 1 of 1: fumarate hydratase (EC 4.2.1.2). Genes: fumC (EH207_08865, A0A4P8QZ10)
  (S)-malate = fumarate + H2O [RHEA:12460]

Sub-pathway: oxaloacetate from (S)-malate (quinone route)
Step 1 of 1: malate dehydrogenase (quinone) (EC 1.1.5.4). Genes: mqo (EH207_12055, A0A4P8QRI7)
  (S)-malate + a quinone = a quinol + oxaloacetate [RHEA:46012]

Sub-pathway: isocitrate from oxaloacetate
Step 1 of 2: citrate synthase (unknown stereospecificity) (EC 2.3.3.16); citrate (Si)-synthase (EC 2.3.3.1). Genes: EH207_05555 (A0A4P8QM70), EH207_00360 (A0A4V1F9D0)
  oxaloacetate + acetyl-CoA + H2O = citrate + CoA + H(+) [RHEA:16845]
Step 2 of 2: aconitate hydratase (EC 4.2.1.3). Genes: acnA (EH207_07965, A0A4P8QN61)
  citrate = D-threo-isocitrate [RHEA:10336]
Step 2 of 2: aconitate hydratase (EC 4.2.1.3); 2-methylisocitrate dehydratase (EC 4.2.1.99). Genes: acnB (EH207_13995, A0A4P8QT37)
  citrate = D-threo-isocitrate [RHEA:10336]
  (2S,3R)-3-hydroxybutane-1,2,3-tricarboxylate = 2-methyl-cis-aconitate + H2O [RHEA:17941]

Not placed at a step:
Other members. Genes: EH207_05565 (A0A4V1F9L9)

Pathway: tricarboxylic acid cycle (carbohydrate metabolism) in Brenneria rubrifaciens.
